Organism: Mediterraneibacter faecis. Proteins placed by automatic annotation (unreviewed entries).

Member: D-alanine--D-alanine ligase (EC 6.3.2.4). Genes: ddl (GMD21_08940, A0A844KE61)
  2 D-alanine + ATP = D-alanyl-D-alanine + ADP + phosphate + H(+) [RHEA:11224]
Member: UDP-N-acetylmuramate dehydrogenase (EC 1.3.1.98). Genes: murB (GMD21_09540, A0A844KGG1)
  UDP-N-acetyl-alpha-D-muramate + NADP(+) = UDP-N-acetyl-3-O-(1-carboxyvinyl)-alpha-D-glucosamine + NADPH + H(+) [RHEA:12248]
Member: glutamate racemase (EC 5.1.1.3). Genes: murI (GMD21_13835, A0A844KIP9)
  L-glutamate = D-glutamate [RHEA:12813]
Member: UDP-N-acetylmuramoyl-L-alanine--D-glutamate ligase (EC 6.3.2.9). Genes: murD (GMD21_05575, A0A844KCW3)
  UDP-N-acetyl-alpha-D-muramoyl-L-alanine + D-glutamate + ATP = UDP-N-acetyl-alpha-D-muramoyl-L-alanyl-D-glutamate + ADP + phosphate + H(+) [RHEA:16429]
Member: UDP-N-acetylglucosamine 1-carboxyvinyltransferase (EC 2.5.1.7). Genes: murA (GMD21_12600, A0A844KG44)
  phosphoenolpyruvate + UDP-N-acetyl-alpha-D-glucosamine = UDP-N-acetyl-3-O-(1-carboxyvinyl)-alpha-D-glucosamine + phosphate [RHEA:18681]
Member: UDP-N-acetylmuramate--L-alanine ligase (EC 6.3.2.8). Genes: murC (GMD21_09325, A0A844KGC1)
  UDP-N-acetyl-alpha-D-muramate + L-alanine + ATP = UDP-N-acetyl-alpha-D-muramoyl-L-alanine + ADP + phosphate + H(+) [RHEA:23372]
Member: UDP-N-acetylmuramoyl-L-alanyl-D-glutamate--2,6-diaminopimelate ligase (EC 6.3.2.13). Genes: murE (GMD21_07650, A0A844KCU7)
  UDP-N-acetyl-alpha-D-muramoyl-L-alanyl-D-glutamate + meso-2,6-diaminopimelate + ATP = UDP-N-acetyl-alpha-D-muramoyl-L-alanyl-gamma-D-glutamyl-meso-2,6-diaminopimelate + ADP + phosphate + H(+) [RHEA:23676]
Member: peptidoglycan glycosyltransferase (EC 2.4.99.28). Genes: GMD21_10320 (A0A844KEF6)
  [GlcNAc-(1->4)-Mur2Ac(oyl-L-Ala-gamma-D-Glu-L-Lys-D-Ala-D-Ala)](n)-di-trans,octa-cis-undecaprenyl diphosphate + beta-D-GlcNAc-(1->4)-Mur2Ac(oyl-L-Ala-gamma-D-Glu-L-Lys-D-Ala-D-Ala)-di-trans,octa-cis-undecaprenyl diphosphate = [GlcNAc-(1->4)-Mur2Ac(oyl-L-Ala-gamma-D-Glu-L-Lys-D-Ala-D-Ala)](n+1)-di-trans,octa-cis-undecaprenyl diphosphate + di-trans,octa-cis-undecaprenyl diphosphate + H(+) [RHEA:23708]
Member: UDP-N-acetylmuramoyl-tripeptide--D-alanyl-D-alanine ligase (EC 6.3.2.10). Genes: murF (GMD21_08945, A0A844KE80)
  D-alanyl-D-alanine + UDP-N-acetyl-alpha-D-muramoyl-L-alanyl-gamma-D-glutamyl-meso-2,6-diaminopimelate + ATP = UDP-N-acetyl-alpha-D-muramoyl-L-alanyl-gamma-D-glutamyl-meso-2,6-diaminopimeloyl-D-alanyl-D-alanine + ADP + phosphate + H(+) [RHEA:28374]
Member: phospho-N-acetylmuramoyl-pentapeptide-transferase (EC 2.7.8.13). Genes: mraY (GMD21_05580, A0A844KCD0)
  UDP-N-acetyl-alpha-D-muramoyl-L-alanyl-gamma-D-glutamyl-meso-2,6-diaminopimeloyl-D-alanyl-D-alanine + di-trans,octa-cis-undecaprenyl phosphate = di-trans,octa-cis-undecaprenyl diphospho-N-acetyl-alpha-D-muramoyl-L-alanyl-D-glutamyl-meso-2,6-diaminopimeloyl-D-alanyl-D-alanine + UMP [RHEA:28386]
Member: undecaprenyldiphospho-muramoylpentapeptide beta-N-acetylglucosaminyltransferase (EC 2.4.1.227). Genes: murG (GMD21_03125, A0A844KB45)
  di-trans,octa-cis-undecaprenyl diphospho-N-acetyl-alpha-D-muramoyl-L-alanyl-D-glutamyl-meso-2,6-diaminopimeloyl-D-alanyl-D-alanine + UDP-N-acetyl-alpha-D-glucosamine = di-trans,octa-cis-undecaprenyl diphospho-[N-acetyl-alpha-D-glucosaminyl-(1->4)]-N-acetyl-alpha-D-muramoyl-L-alanyl-D-glutamyl-meso-2,6-diaminopimeloyl-D-alanyl-D-alanine + UDP + H(+) [RHEA:31227]
Other members. Genes: GMD21_00670 (A0A844KAE2), GMD21_00695 (A0A844KAS9), GMD21_04350 (A0A844KEY1), GMD21_15185 (A0A844KHH6), GMD21_13875 (A0A844KI38)

Pathway: peptidoglycan biosynthesis (cell wall biogenesis) in Mediterraneibacter faecis.
